Steroid hormone biosynthesis - Mesitornis unicolor (brown roatelo)
KEGG pathway mui00140
Organism: Mesitornis unicolor (brown roatelo) (Eukaryotes > Animals > Birds > other Neoaves)
Genes are placed on KEGG's reference pathway by orthology. The organism may not use every step.
Class: Metabolism > Lipid metabolism

Steroid hormone biosynthesis, cholesterol => pregnenolone => progesterone (module M00107, complete in this genome)
1. Cholesterol => 20alpha-Hydroxycholesterol. Cholesterol + Oxygen + 2 H+ + 2 Reduced adrenal ferredoxin <=> 20alpha-Hydroxycholesterol + H2O + 2 Oxidized adrenal ferredoxin (R01454, EC 1.14.15.6). Catalysed by cholesterol monooxygenase (side-chain-cleaving): 104543313.
2. 20alpha-Hydroxycholesterol => 20alpha,22beta-Dihydroxycholesterol. 20alpha-Hydroxycholesterol + Oxygen + 2 Reduced adrenal ferredoxin + 2 H+ <=> 20alpha,22beta-Dihydroxycholesterol + H2O + 2 Oxidized adrenal ferredoxin (R04854, EC 1.14.15.6). Catalysed by cholesterol monooxygenase (side-chain-cleaving): 104543313.
3. From the substrate of step 1: Cholesterol => 22(R)-Hydroxycholesterol. Cholesterol + Oxygen + 2 Reduced adrenal ferredoxin + 2 H+ <=> 22(R)-Hydroxycholesterol + H2O + 2 Oxidized adrenal ferredoxin (R02723, EC 1.14.15.6). Catalysed by cholesterol monooxygenase (side-chain-cleaving): 104543313.
4. 22(R)-Hydroxycholesterol => 20alpha,22beta-Dihydroxycholesterol. 22(R)-Hydroxycholesterol + Oxygen + 2 Reduced adrenal ferredoxin + 2 H+ <=> 20alpha,22beta-Dihydroxycholesterol + H2O + 2 Oxidized adrenal ferredoxin (R04855, EC 1.14.15.6). Catalysed by cholesterol monooxygenase (side-chain-cleaving): 104543313.
5. 20alpha,22beta-Dihydroxycholesterol => Pregnenolone. 20alpha,22beta-Dihydroxycholesterol + Oxygen + 2 Reduced adrenal ferredoxin + 2 H+ <=> 4-Methylpentanal + Pregnenolone + 2 H2O + 2 Oxidized adrenal ferredoxin (R03933, EC 1.14.15.6). Catalysed by cholesterol monooxygenase (side-chain-cleaving): 104543313.
6. Pregnenolone <=> Progesterone. Pregnenolone + NAD+ <=> Progesterone + NADH + H+ (R02216, EC 1.1.1.145, 5.3.3.1). Catalysed by 3beta-hydroxy-Delta5-steroid dehydrogenase / steroid Delta-isomerase: 104539044.

C19/C18-Steroid hormone biosynthesis, pregnenolone => androstenedione => estrone (module M00110, complete in this genome)
1. Pregnenolone => 17alpha-Hydroxypregnenolone. Pregnenolone + [Reduced NADPH---hemoprotein reductase] + Oxygen <=> 17alpha-Hydroxypregnenolone + [Oxidized NADPH---hemoprotein reductase] + H2O (R03783, EC 1.14.14.19). Catalysed by steroid 17alpha-monooxygenase / 17alpha-hydroxyprogesterone deacetylase: 104536211.
2. 17alpha-Hydroxypregnenolone => Dehydroepiandrosterone. 17alpha-Hydroxypregnenolone + [Reduced NADPH---hemoprotein reductase] + Oxygen <=> Dehydroepiandrosterone + Acetate + [Oxidized NADPH---hemoprotein reductase] + H2O (R08517, EC 1.14.14.32). Catalysed by steroid 17alpha-monooxygenase / 17alpha-hydroxyprogesterone deacetylase: 104536211.
3. Dehydroepiandrosterone => Androstenedione. Dehydroepiandrosterone + NAD+ <=> Androstenedione + NADH + H+ (R01837, EC 1.1.1.145, 5.3.3.1). Catalysed by 3beta-hydroxy-Delta5-steroid dehydrogenase / steroid Delta-isomerase: 104539044.
4. Androstenedione => 19-Hydroxyandrost-4-ene-3,17-dione. Androstenedione + [Reduced NADPH---hemoprotein reductase] + Oxygen <=> 19-Hydroxyandrost-4-ene-3,17-dione + [Oxidized NADPH---hemoprotein reductase] + H2O (R01840, EC 1.14.14.14). Catalysed by aromatase: 104536501.
5. 19-Hydroxyandrost-4-ene-3,17-dione => 19-Oxoandrost-4-ene-3,17-dione. 19-Hydroxyandrost-4-ene-3,17-dione + [Reduced NADPH---hemoprotein reductase] + Oxygen <=> 19-Oxoandrost-4-ene-3,17-dione + [Oxidized NADPH---hemoprotein reductase] + 2 H2O (R04759, EC 1.14.14.14). Catalysed by aromatase: 104536501.
6. 19-Oxoandrost-4-ene-3,17-dione => Estrone. 19-Oxoandrost-4-ene-3,17-dione + Oxygen + [Reduced NADPH---hemoprotein reductase] <=> Estrone + Formate + [Oxidized NADPH---hemoprotein reductase] + H2O (R02351, EC 1.14.14.14). Catalysed by aromatase: 104536501.

C19-Steroid hormone biosynthesis, pregnenolone => testosterone => dihydrotestosterone (module M00976, complete in this genome)
1. Pregnenolone => 17alpha-Hydroxypregnenolone. Reaction R03783 (104536211), as in step 1 of module M00110.
2. 17alpha-Hydroxypregnenolone => Dehydroepiandrosterone. Reaction R08517 (104536211), as in step 2 of module M00110.
3. Dehydroepiandrosterone => Androstenedione. Reaction R01837 (104539044), as in step 3 of module M00110.
4. Androstenedione <=> Testosterone. Testosterone + NAD+ <=> Androstenedione + NADH + H+ (R01836, EC 1.1.1.239). Catalysed by 17beta-estradiol 17-dehydrogenase / 3alpha(17beta)-hydroxysteroid dehydrogenase (NAD+): HSD17B2 (104536601).
5. Testosterone => Dihydrotestosterone. Dihydrotestosterone + NADP+ <=> Testosterone + NADPH + H+ (R02497, EC 1.3.1.22). Catalysed by 3-oxo-5-alpha-steroid 4-dehydrogenase 1: SRD5A1 (104543917); 3-oxo-5-alpha-steroid 4-dehydrogenase 2: SRD5A2 (104539002); 3-oxo-5-alpha-steroid 4-dehydrogenase 3 / polyprenol reductase: SRD5A3 (104538764).

C19-Steroid hormone biosynthesis (androgen backdoor pathway), pregnenolone => androsterone => dihydrotestosterone (module M00977, partly present)
1. Pregnenolone => 17alpha-Hydroxypregnenolone. Reaction R03783 (104536211), as in step 1 of module M00110.
2. 17alpha-Hydroxypregnenolone <=> 17alpha-Hydroxyprogesterone. 17alpha-Hydroxypregnenolone + NAD+ <=> 17alpha-Hydroxyprogesterone + NADH + H+ (R03327, EC 1.1.1.145, 5.3.3.1). Catalysed by 3beta-hydroxy-Delta5-steroid dehydrogenase / steroid Delta-isomerase: 104539044.
3. 17alpha-Hydroxyprogesterone => 5alpha-Pregnan-17alpha-ol-3,20-dione. 5alpha-Pregnan-17alpha-ol-3,20-dione + NADP+ <=> 17alpha-Hydroxyprogesterone + NADPH + H+ (R13215, EC 1.3.1.22). Catalysed by 3-oxo-5-alpha-steroid 4-dehydrogenase 1: SRD5A1.
4. 5alpha-Pregnan-17alpha-ol-3,20-dione => 5alpha-Pregnane-3alpha,17alpha-diol-20-one. Reaction R13216 or R13217. No gene is listed for this step.
5. 5alpha-Pregnane-3alpha,17alpha-diol-20-one => Androsterone. 5alpha-Pregnane-3alpha,17alpha-diol-20-one + [Reduced NADPH---hemoprotein reductase] + Oxygen <=> Androsterone + Acetate + [Oxidized NADPH---hemoprotein reductase] + H2O (R13218, EC 1.14.14.32). Catalysed by steroid 17alpha-monooxygenase / 17alpha-hydroxyprogesterone deacetylase: 104536211.
6. Androsterone => Androstan-3alpha,17beta-diol. Androstan-3alpha,17beta-diol + NAD+ <=> Androsterone + NADH + H+ (R13039, EC 1.1.1.-). Catalysed by hydroxysteroid 17beta dehydrogenase 11: 104534630.
7. Androstan-3alpha,17beta-diol => Dihydrotestosterone. Reaction R04330 or R08963. No gene is listed for this step.

C21-Steroid hormone biosynthesis, progesterone => cortisol/cortisone (module M00109, partly present)
1. Progesterone => 17alpha-Hydroxyprogesterone. Progesterone + [Reduced NADPH---hemoprotein reductase] + Oxygen <=> 17alpha-Hydroxyprogesterone + [Oxidized NADPH---hemoprotein reductase] + H2O (R02211, EC 1.14.14.19). Catalysed by steroid 17alpha-monooxygenase / 17alpha-hydroxyprogesterone deacetylase: 104536211.
2. 17alpha-Hydroxyprogesterone => 11-Deoxycortisol. Reaction R03326. No gene is listed for this step.
3. 11-Deoxycortisol => Cortisol. Reaction R02843. No gene is listed for this step.
4. Cortisol => Cortisone. Cortisol + NAD+ <=> Cortisone + NADH + H+ (R02834, EC 1.1.1.-). Catalysed by corticosteroid 11-beta-dehydrogenase isozyme 2: HSD11B2 (104535003). Alternatively: Cortisol + NADP+ <=> Cortisone + NADPH + H+ (R02836, EC 1.1.1.146). Catalysed by corticosteroid 11-beta-dehydrogenase isozyme 1: 104533690, 104546504, 104533328.

Further reactions
* 21-Hydroxypregnenolone => 11-Deoxycorticosterone. 21-Hydroxypregnenolone + NAD+ <=> 11-Deoxycorticosterone + NADH + H+ (R04163, EC 1.1.1.145, 5.3.3.1). Catalysed by 3beta-hydroxy-Delta5-steroid dehydrogenase / steroid Delta-isomerase: 104539044.
* 11-Deoxycorticosterone => 5alpha-Dihydrodeoxycorticosterone. 11-Deoxycorticosterone + NADPH + H+ <=> 5alpha-Dihydrodeoxycorticosterone + NADP+ (R08954, EC 1.3.1.22). Catalysed by 3-oxo-5-alpha-steroid 4-dehydrogenase 1: SRD5A1; 3-oxo-5-alpha-steroid 4-dehydrogenase 2: SRD5A2; 3-oxo-5-alpha-steroid 4-dehydrogenase 3 / polyprenol reductase: SRD5A3.
* Pregnenolone => 7alpha-Hydroxypregnenolone. Pregnenolone + NADPH + H+ + Oxygen <=> 7alpha-Hydroxypregnenolone + NADP+ + H2O (R08943, EC 1.14.14.29). Catalysed by 25/26-hydroxycholesterol 7alpha-hydroxylase: 104547447.
* Pregnenolone => 3beta-Hydroxypregn-5-en-20-one sulfate. Pregnenolone + 3'-Phosphoadenylyl sulfate <=> 3beta-Hydroxypregn-5-en-20-one sulfate + Adenosine 3',5'-bisphosphate (R08978, EC 2.8.2.2). Catalysed by alcohol sulfotransferase: 104535911.
* 17alpha,21-Dihydroxypregnenolone => 11-Deoxycortisol. 11-Deoxycortisol + H+ + NADH <=> 17alpha,21-Dihydroxypregnenolone + NAD+ (R04849, EC 1.1.1.145, 5.3.3.1). Catalysed by 3beta-hydroxy-Delta5-steroid dehydrogenase / steroid Delta-isomerase: 104539044.
* 11beta,17alpha,21-Trihydroxypregnenolone => Cortisol. Cortisol + H+ + NADH <=> 11beta,17alpha,21-Trihydroxypregnenolone + NAD+ (R02840, EC 1.1.1.145, 5.3.3.1). Catalysed by 3beta-hydroxy-Delta5-steroid dehydrogenase / steroid Delta-isomerase: 104539044.
* Cortisol => Dihydrocortisol. Dihydrocortisol + NADP+ <=> Cortisol + NADPH + H+ (R02841, EC 1.3.1.3). Catalysed by 3-oxo-5-beta-steroid 4-dehydrogenase: 104545819.
* 11beta-Hydroxyandrost-4-ene-3,17-dione => Adrenosterone. 11beta-Hydroxyandrost-4-ene-3,17-dione + NADP+ <=> Adrenosterone + NADPH + H+ (R04758, EC 1.1.1.146). Catalysed by corticosteroid 11-beta-dehydrogenase isozyme 1: 104533690, 104546504, 104533328.
* 11beta-Hydroxyandrost-4-ene-3,17-dione => 11beta,17beta-Dihydroxy-4-androsten-3-one. 11beta,17beta-Dihydroxy-4-androsten-3-one + NAD+ <=> 11beta-Hydroxyandrost-4-ene-3,17-dione + NADH + H+ (R08945, EC 1.1.1.62). Catalysed by 17beta-estradiol 17-dehydrogenase / very-long-chain 3-oxoacyl-CoA reductase: HSD17B12 (104543292); 17beta-estradiol 17-dehydrogenase / 3alpha(17beta)-hydroxysteroid dehydrogenase (NAD+): HSD17B2; 17beta-estradiol 17-dehydrogenase / 3beta-hydroxysteroid 3-dehydrogenase: HSD17B7 (104533594).
* 11beta-Hydroxyandrost-4-ene-3,17-dione => 11beta,17beta-Dihydroxy-4-androsten-3-one. 11beta,17beta-Dihydroxy-4-androsten-3-one + NADP+ <=> 11beta-Hydroxyandrost-4-ene-3,17-dione + NADPH + H+ (R08980, EC 1.1.1.62). Catalysed by 17beta-estradiol 17-dehydrogenase / very-long-chain 3-oxoacyl-CoA reductase: HSD17B12; 17beta-estradiol 17-dehydrogenase / 3alpha(17beta)-hydroxysteroid dehydrogenase (NAD+): HSD17B2; 17beta-estradiol 17-dehydrogenase / 3beta-hydroxysteroid 3-dehydrogenase: HSD17B7.
* 21-Deoxycortisol => 11beta-Hydroxyandrost-4-ene-3,17-dione. 21-Deoxycortisol + [Reduced NADPH---hemoprotein reductase] + Oxygen <=> 11beta-Hydroxyandrost-4-ene-3,17-dione + Acetate + [Oxidized NADPH---hemoprotein reductase] + H2O (R13460, EC 1.14.14.32). Catalysed by steroid 17alpha-monooxygenase / 17alpha-hydroxyprogesterone deacetylase: 104536211.
* 17alpha-Hydroxyprogesterone => Androstenedione. 17alpha-Hydroxyprogesterone + [Reduced NADPH---hemoprotein reductase] + Oxygen <=> Androstenedione + Acetate + [Oxidized NADPH---hemoprotein reductase] + H2O (R08518, EC 1.14.14.32). Catalysed by steroid 17alpha-monooxygenase / 17alpha-hydroxyprogesterone deacetylase: 104536211.
* Androstenedione => 5beta-Androstane-3,17-dione. 5beta-Androstane-3,17-dione + NADP+ <=> H+ + NADPH + Androstenedione (R01835, EC 1.3.1.3). Catalysed by 3-oxo-5-beta-steroid 4-dehydrogenase: 104545819.
* Etiocholanolone => Etiocholan-3alpha-ol-17-one 3-glucuronide. Etiocholanolone + UDP-glucuronate <=> Etiocholan-3alpha-ol-17-one 3-glucuronide + UDP (R04352, EC 2.4.1.17). Catalysed by glucuronosyltransferase: 104544272, 104547190, 104535820, 104547189.
* Androstenedione => 5alpha-Androstane-3,17-dione. 5alpha-Androstane-3,17-dione + NADP+ <=> Androstenedione + NADPH + H+ (R10242, EC 1.3.1.22). Catalysed by 3-oxo-5-alpha-steroid 4-dehydrogenase 1: SRD5A1; 3-oxo-5-alpha-steroid 4-dehydrogenase 2: SRD5A2; 3-oxo-5-alpha-steroid 4-dehydrogenase 3 / polyprenol reductase: SRD5A3.
* Androsterone => Androsterone glucuronide. Androsterone + UDP-glucuronate <=> Androsterone glucuronide + UDP (R02478, EC 2.4.1.17). Catalysed by glucuronosyltransferase: 104544272, 104547190, 104535820, 104547189.
* Cholesterol => Cholesterol sulfate. Cholesterol + 3'-Phosphoadenylyl sulfate <=> Cholesterol sulfate + Adenosine 3',5'-bisphosphate (R08977, EC 2.8.2.2). Catalysed by alcohol sulfotransferase: 104535911.
* 20alpha-Hydroxycholesterol => 17alpha,20alpha-Dihydroxycholesterol. 20alpha-Hydroxycholesterol + [Reduced NADPH---hemoprotein reductase] + Oxygen <=> 17alpha,20alpha-Dihydroxycholesterol + [Oxidized NADPH---hemoprotein reductase] + H2O (R04853, EC 1.14.14.19). Catalysed by steroid 17alpha-monooxygenase / 17alpha-hydroxyprogesterone deacetylase: 104536211.
* 17alpha,20alpha-Dihydroxycholesterol => 4-Methylpentanal + 17alpha-Hydroxypregnenolone. 17alpha,20alpha-Dihydroxycholesterol + 2 Oxygen + 4 H+ + 4 Reduced adrenal ferredoxin <=> 17alpha-Hydroxypregnenolone + 4-Methylpentanal + 3 H2O + 4 Oxidized adrenal ferredoxin (R04676, EC 1.14.15.6). Catalysed by cholesterol monooxygenase (side-chain-cleaving): 104543313.
* Progesterone => 5alpha-Pregnane-3,20-dione. 5alpha-Pregnane-3,20-dione + NADP+ <=> Progesterone + NADPH + H+ (R02208, EC 1.3.1.22). Catalysed by 3-oxo-5-alpha-steroid 4-dehydrogenase 1: SRD5A1; 3-oxo-5-alpha-steroid 4-dehydrogenase 2: SRD5A2; 3-oxo-5-alpha-steroid 4-dehydrogenase 3 / polyprenol reductase: SRD5A3.
* Allopregnanolone => 5alpha-Pregnane-3alpha,17alpha-diol-20-one. Allopregnanolone + [Reduced NADPH---hemoprotein reductase] + Oxygen <=> 5alpha-Pregnane-3alpha,17alpha-diol-20-one + [Oxidized NADPH---hemoprotein reductase] + H2O (R13213, EC 1.14.14.19). Catalysed by steroid 17alpha-monooxygenase / 17alpha-hydroxyprogesterone deacetylase: 104536211.
* 5alpha-Pregnane-3,20-dione => 5alpha-Pregnan-17alpha-ol-3,20-dione. 5alpha-Pregnane-3,20-dione + [Reduced NADPH---hemoprotein reductase] + Oxygen <=> 5alpha-Pregnan-17alpha-ol-3,20-dione + [Oxidized NADPH---hemoprotein reductase] + H2O (R13212, EC 1.14.14.19). Catalysed by steroid 17alpha-monooxygenase / 17alpha-hydroxyprogesterone deacetylase: 104536211.
* Progesterone <=> 5beta-Pregnane-3,20-dione. 5beta-Pregnane-3,20-dione + Acceptor <=> Progesterone + Reduced acceptor (R02215, EC 1.3.99.6). Catalysed by 3-oxo-5-beta-steroid 4-dehydrogenase: 104545819.
* Corticosterone => 11-Dehydrocorticosterone. Corticosterone + NAD+ <=> 11-Dehydrocorticosterone + NADH + H+ (R03847, EC 1.1.1.-). Catalysed by corticosteroid 11-beta-dehydrogenase isozyme 2: HSD11B2.
* Corticosterone => 11-Dehydrocorticosterone. Corticosterone + NADP+ <=> 11-Dehydrocorticosterone + NADPH + H+ (R03848, EC 1.1.1.146). Catalysed by corticosteroid 11-beta-dehydrogenase isozyme 1: 104533690, 104546504, 104533328.
* 11beta-Hydroxyprogesterone => 21-Deoxycortisol. 21-Deoxycortisol + [Oxidized NADPH---hemoprotein reductase] + H2O <=> 11beta-Hydroxyprogesterone + [Reduced NADPH---hemoprotein reductase] + Oxygen (R04852, EC 1.14.14.19). Catalysed by steroid 17alpha-monooxygenase / 17alpha-hydroxyprogesterone deacetylase: 104536211.
* Progesterone => 5beta-Pregnane-3,20-dione. Progesterone + NADPH + H+ <=> 5beta-Pregnane-3,20-dione + NADP+ (R02219, EC 1.3.1.3). Catalysed by 3-oxo-5-beta-steroid 4-dehydrogenase: 104545819.
* Dehydroepiandrosterone => Dehydroepiandrosterone sulfate. 3'-Phosphoadenylyl sulfate + Dehydroepiandrosterone <=> Adenosine 3',5'-bisphosphate + Dehydroepiandrosterone sulfate (R03405, EC 2.8.2.2). Catalysed by alcohol sulfotransferase: 104535911.
* Androstenediol => Testosterone. Testosterone + H+ + NADH <=> Androstenediol + NAD+ (R02499, EC 1.1.1.145, 5.3.3.1). Catalysed by 3beta-hydroxy-Delta5-steroid dehydrogenase / steroid Delta-isomerase: 104539044.
* Testosterone => 5beta-Dihydrotestosterone. 5beta-Dihydrotestosterone + NADP+ <=> Testosterone + NADPH + H+ (R02498, EC 1.3.1.3). Catalysed by 3-oxo-5-beta-steroid 4-dehydrogenase: 104545819.
* Testosterone => 19-Hydroxytestosterone. Testosterone + [Reduced NADPH---hemoprotein reductase] + Oxygen <=> 19-Hydroxytestosterone + [Oxidized NADPH---hemoprotein reductase] + H2O (R02501, EC 1.14.14.14). Catalysed by aromatase: 104536501.
* 19-Hydroxytestosterone => 19-Oxotestosterone. 19-Hydroxytestosterone + [Reduced NADPH---hemoprotein reductase] + Oxygen <=> 19-Oxotestosterone + [Oxidized NADPH---hemoprotein reductase] + 2 H2O (R04761, EC 1.14.14.14). Catalysed by aromatase: 104536501.
* 19-Oxotestosterone => Estradiol-17beta. 19-Oxotestosterone + Oxygen + [Reduced NADPH---hemoprotein reductase] <=> Estradiol-17beta + Formate + [Oxidized NADPH---hemoprotein reductase] + H2O (R03087, EC 1.14.14.14). Catalysed by aromatase: 104536501.
* Estradiol-17beta <=> Estrone. Estradiol-17beta + NAD+ <=> Estrone + NADH + H+ (R02352, EC 1.1.1.62). Catalysed by 17beta-estradiol 17-dehydrogenase / very-long-chain 3-oxoacyl-CoA reductase: HSD17B12; 17beta-estradiol 17-dehydrogenase / 3alpha(17beta)-hydroxysteroid dehydrogenase (NAD+): HSD17B2; 17beta-estradiol 17-dehydrogenase / 3beta-hydroxysteroid 3-dehydrogenase: HSD17B7.
* 2-Hydroxyestrone => 2-Methoxyestrone. 2-Hydroxyestrone + S-Adenosyl-L-methionine <=> 2-Methoxyestrone + S-Adenosyl-L-homocysteine (R04762, EC 2.1.1.6). Catalysed by catechol O-methyltransferase: COMT (104543197).
* 2-Methoxyestrone => 2-Methoxyestrone 3-glucuronide. 2-Methoxyestrone + UDP-glucuronate <=> 2-Methoxyestrone 3-glucuronide + UDP (R04353, EC 2.4.1.17). Catalysed by glucuronosyltransferase: 104544272, 104547190, 104535820, 104547189.
* Estrone => 16alpha-Hydroxyestrone. Estrone + H+ + Oxygen + NADPH <=> 16alpha-Hydroxyestrone + NADP+ + H2O (R02356, EC 1.14.14.1). Catalysed by cytochrome P450 family 3 subfamily A: 104537429, 104537430.
* Estrone => Estrone glucuronide. Estrone + UDP-glucuronate <=> Estrone glucuronide + UDP (R02358, EC 2.4.1.17). Catalysed by glucuronosyltransferase: 104544272, 104547190, 104535820, 104547189.
* Estradiol-17beta <=> Estrone. Estradiol-17beta + NADP+ <=> Estrone + NADPH + H+ (R02353, EC 1.1.1.62). Catalysed by 17beta-estradiol 17-dehydrogenase / very-long-chain 3-oxoacyl-CoA reductase: HSD17B12; 17beta-estradiol 17-dehydrogenase / 3alpha(17beta)-hydroxysteroid dehydrogenase (NAD+): HSD17B2; 17beta-estradiol 17-dehydrogenase / 3beta-hydroxysteroid 3-dehydrogenase: HSD17B7.
* 2-Hydroxyestradiol => 2-Methoxy-17beta-estradiol. 2-Hydroxyestradiol + S-Adenosyl-L-methionine <=> 2-Methoxy-17beta-estradiol + S-Adenosyl-L-homocysteine (R04764, EC 2.1.1.6). Catalysed by catechol O-methyltransferase: COMT.
* 2-Methoxy-17beta-estradiol => 2-Methoxy-estradiol-17beta 3-glucuronide. 2-Methoxy-17beta-estradiol + UDP-glucuronate <=> 2-Methoxy-estradiol-17beta 3-glucuronide + UDP (R04354, EC 2.4.1.17). Catalysed by glucuronosyltransferase: 104544272, 104547190, 104535820, 104547189.
* Estriol <=> 16alpha-Hydroxyestrone. Estriol + NAD+ <=> 16alpha-Hydroxyestrone + NADH + H+ (R04681, EC 1.1.1.62). Catalysed by 17beta-estradiol 17-dehydrogenase / very-long-chain 3-oxoacyl-CoA reductase: HSD17B12; 17beta-estradiol 17-dehydrogenase / 3alpha(17beta)-hydroxysteroid dehydrogenase (NAD+): HSD17B2; 17beta-estradiol 17-dehydrogenase / 3beta-hydroxysteroid 3-dehydrogenase: HSD17B7.
* Estriol <=> 16alpha-Hydroxyestrone. Estriol + NADP+ <=> 16alpha-Hydroxyestrone + NADPH + H+ (R04682, EC 1.1.1.62). Catalysed by 17beta-estradiol 17-dehydrogenase / very-long-chain 3-oxoacyl-CoA reductase: HSD17B12; 17beta-estradiol 17-dehydrogenase / 3alpha(17beta)-hydroxysteroid dehydrogenase (NAD+): HSD17B2; 17beta-estradiol 17-dehydrogenase / 3beta-hydroxysteroid 3-dehydrogenase: HSD17B7.
* Estriol => 16-Glucuronide-estriol. UDP-glucuronate + Estriol <=> UDP + 16-Glucuronide-estriol (R04683, EC 2.4.1.17). Catalysed by glucuronosyltransferase: 104544272, 104547190, 104535820, 104547189.
* Estradiol-17beta => Estradiol-17beta 3-glucuronide. Estradiol-17beta + UDP-glucuronate <=> Estradiol-17beta 3-glucuronide + UDP (R03091, EC 2.4.1.17). Catalysed by glucuronosyltransferase: 104544272, 104547190, 104535820, 104547189.
* Testosterone => Testosterone glucuronide. Testosterone + UDP-glucuronate <=> Testosterone glucuronide + UDP (R02502, EC 2.4.1.17). Catalysed by glucuronosyltransferase: 104544272, 104547190, 104535820, 104547189.
* Dehydroepiandrosterone <=> 16alpha-Hydroxydehydroepiandrosterone. Dehydroepiandrosterone + H+ + Oxygen + NADPH <=> 16alpha-Hydroxydehydroepiandrosterone + NADP+ + H2O (R03408, EC 1.14.14.1). Catalysed by cytochrome P450 family 2 subfamily C: 104534424; cytochrome P450 family 2 subfamily D: 104544992; cytochrome P450 family 3 subfamily A: 104537429, 104537430.
* 16alpha-Hydroxydehydroepiandrosterone => 16alpha-Hydroxyandrost-4-ene-3,17-dione. 16alpha-Hydroxyandrost-4-ene-3,17-dione + H+ + NADH <=> 16alpha-Hydroxydehydroepiandrosterone + NAD+ (R04678, EC 1.1.1.145, 5.3.3.1). Catalysed by 3beta-hydroxy-Delta5-steroid dehydrogenase / steroid Delta-isomerase: 104539044.
* Dehydroepiandrosterone => 7alpha-Hydroxydehydroepiandrosterone. Dehydroepiandrosterone + Oxygen + [Reduced NADPH---hemoprotein reductase] <=> 7alpha-Hydroxydehydroepiandrosterone + [Oxidized NADPH---hemoprotein reductase] + H2O (R08961, EC 1.14.14.23). Catalysed by cholesterol 7alpha-monooxygenase: 104541850.
* Aldosterone => 11beta,21-Dihydroxy-3,20-oxo-5beta-pregnan-18-al. 11beta,21-Dihydroxy-3,20-oxo-5beta-pregnan-18-al + NADP+ <=> Aldosterone + NADPH + H+ (R03713, EC 1.3.1.3). Catalysed by 3-oxo-5-beta-steroid 4-dehydrogenase: 104545819.
* Cortisone => 17alpha,21-Dihydroxy-5beta-pregnane-3,11,20-trione. 17alpha,21-Dihydroxy-5beta-pregnane-3,11,20-trione + NADP+ <=> Cortisone + NADPH + H+ (R02893, EC 1.3.1.3). Catalysed by 3-oxo-5-beta-steroid 4-dehydrogenase: 104545819.
* Tetrahydrocorticosterone => 3alpha,21-Dihydroxy-5beta-pregnane-11,20-dione. Tetrahydrocorticosterone + NADP+ <=> 3alpha,21-Dihydroxy-5beta-pregnane-11,20-dione + NADPH + H+ (R04840, EC 1.1.1.146). Catalysed by corticosteroid 11-beta-dehydrogenase isozyme 1: 104533690, 104546504, 104533328.

Other genes on the map
* DHRS11 (104539474): dehydrogenase/reductase SDR family member 11 [K22970; EC 1.1.1.62, 1.1.1.270]

Modules complete in this genome
* Steroid hormone biosynthesis, cholesterol => pregnenolone => progesterone (M00107)
* C19/C18-Steroid hormone biosynthesis, pregnenolone => androstenedione => estrone (M00110)
* C19-Steroid hormone biosynthesis, pregnenolone => testosterone => dihydrotestosterone (M00976)
